Organism: Staphylospora marina SCSIO 07575, genome GCF_003856495.1 (Bacilli); 2 of 4 orthologous groups of one pathway present.

- SerA, Phosphoglycerate dehydrogenase (COG0111; EC 1.1.1.95): EG886_RS01935 (WP_206425331.1, 317 aa), EG886_RS06065 (WP_124727296.1, 527 aa)
  (2R)-3-phosphoglycerate + NAD(+) = 3-phosphooxypyruvate + NADH + H(+)
- GlyA, Glycine/serine hydroxymethyltransferase (COG0112; EC 2.1.2.1): EG886_RS12750 (WP_124728498.1, 414 aa)
  (6R)-5,10-methylene-5,6,7,8-tetrahydrofolate + glycine + H2O = (6S)-5,6,7,8-tetrahydrofolate + L-serine
Not found in this genome: SerC (COG1932), SerB (COG0560)

Pathway or system: Serine biosynthesis.
